# Predicted complex ACAD9-MCCD1-MTRF1L-PDSS1 and others
Organism: Homo sapiens
Complex Portal accession: CPX-22831

Components:
MCCD1 (Mitochondrial coiled-coil domain protein 1, UniProt P59942)
PDSS1 (All trans-polyprenyl-diphosphate synthase PDSS1, UniProt Q5T2R2)
PDSS2 (All trans-polyprenyl-diphosphate synthase PDSS2, UniProt Q86YH6)
ACAD9 (Complex I assembly factor ACAD9, mitochondrial, UniProt Q9H845)
MTRF1L (Peptide chain release factor 1-like, mitochondrial, UniProt Q9UGC7)

hu.MAP: huMAP3_13884.1
Evidence: machine learning method evidence used in automatic assertion (ECO:0008004)